Pathway: Nitrogen metabolism - Thermobifida alba
KEGG pathway talx00910
Organism: Thermobifida alba (Prokaryotes > Bacteria > Actinomycetota > Thermobifida)
Genes are placed on KEGG's reference pathway by orthology. The organism may not use every step.
Only part of this genome's gene assignments is listed here.
Class: Metabolism > Energy metabolism

The biological process of the nitrogen cycle is a complex interplay among different microorganisms catalyzing different reactions, where nitrogen is found in various oxidation states ranging from +5 in nitrate to -3 in ammonia. The core nitrogen cycle involves four reduction pathways and two oxidation pathways. Nitrogen fixation is the process of reducing atmospheric molecular nitrogen to ammonia, a biologically useful reduced form incorporated into amino acids and other vital compounds. The ability of fixing atmospheric nitrogen by the nitrogenase enzyme complex is present in restricted prokaryotes (diazotrophs). The other reduction pathways are assimilatory nitrate reduction and dissimilatory nitrate reduction both for conversion to ammonia, and denitrification. Denitrification is a respiration in which nitrate or nitrite is reduced as a terminal electron acceptor under low oxygen or anoxic conditions, producing gaseous nitrogen compounds (N2, NO and N2O) to the atmosphere. The two oxidation pathways are nitrification and anaerobic ammonium oxidation (anammox). Nitrification is the oxidation of ammonia (NH3) with oxygen into nitrite followed by the oxidation of nitrite into nitrate. The first step is performed by ammonia-oxidizing microorganisms (e.g., Nitrosomonas and Nitrosococcus) and the second step by nitrite-oxidizing microorganisms (e.g., Nitrobacter). Anammox is a biochemical process of oxidizing ammonium (NH4+) into dinitrogen gas (N2) using nitrite as an electron acceptor. It occurs in the anammoxosome, a membrane bound compartment inside the cytoplasm, of anammox bacteria (e.g., Planctomycetes).

Reactions:
  Nitrite => Nitric oxide. Nitric oxide + H2O + Ferricytochrome c <=> Nitrite + Ferrocytochrome c + H+ (R00783, EC 1.7.2.1). Catalysed by nitrite reductase (NO-forming): FOF52_14650.
  Nitrite => Nitric oxide. Nitric oxide + H2O + Oxidized azurin <=> Nitrite + Reduced azurin + H+ (R00785, EC 1.7.2.1). Catalysed by nitrite reductase (NO-forming): FOF52_14650.
  Ammonia => L-Glutamine. ATP + L-Glutamate + Ammonia <=> ADP + Orthophosphate + L-Glutamine (R00253, EC 6.3.1.2). Catalysed by glutamine synthetase: glnA (FOF52_01670), glnA (FOF52_01700).
  L-Glutamate <=> Ammonia. L-Glutamate + NADP+ + H2O <=> 2-Oxoglutarate + Ammonia + NADPH + H+ (R00248, EC 1.4.1.4). Catalysed by glutamate dehydrogenase (NADP+): gdhA (FOF52_04030).
